L-homocysteine biosynthesis in Pseudodesulfovibrio alkaliphilus

Class: Amino-acid biosynthesis. Proteins placed by automatic annotation (unreviewed entries).

Sub-pathway: L-homocysteine from S-adenosyl-L-homocysteine
Step 1 of 1: adenosylhomocysteinase (EC 3.13.2.1). Genes: ahcY (GKC30_14020, A0A7K1KS89)
  S-adenosyl-L-homocysteine + H2O = L-homocysteine + adenosine [RHEA:21708]
